# Protein homeostasis > proteolysis > metallopeptidase activities > carboxypeptidase activities > M14-class carboxypeptidase (SOL)

Organism: Asparagus officinalis
Source: MapMan bin assignment (PLAZA 5.0)

Genes assigned to this bin (1):
- evm.TU.AsparagusV1_01.2224.V1.1

Identifier: 19.4.5.7.2
Parent bin: Protein homeostasis > proteolysis > metallopeptidase activities > carboxypeptidase activities
